N-acetylneuraminate degradation in Salinicoccus kekensis

Class: Amino-sugar metabolism. Proteins placed by automatic annotation (unreviewed entries).

Sub-pathway: D-fructose 6-phosphate from N-acetylneuraminate
Step 5 of 5: glucosamine-6-phosphate deaminase (EC 3.5.99.6). Genes: nagB (SAMN05878391_1213, A0A285UGG8)
  alpha-D-glucosamine 6-phosphate + H2O = beta-D-fructose 6-phosphate + NH4(+) [RHEA:12172]
